EMBL GEMs Kitasatospora setae KM 6054: Carbohydrates and related molecules
Organism: Kitasatospora setae KM 6054
13 reactions and 9 genes.
The model file names no subsystems; reactions are grouped by the subsystem or pathway that their identifiers have in BiGG, VMH, KEGG or MetaCyc, so a group may be only a fragment of its pathway.

reaction | equation | compartment | EC | gene rule | PMID
Alpha amylase | Starch => Dextrin | extracellular space | 3.2.1.1 | WP_014135465.1 | -
Aldehyde dehydrogenase  propanal  NAD | H2O + Nicotinamide adenine dinucleotide + Propanal => 2 H+ + Nicotinamide adenine dinucleotide - reduced + Propionate (n-C3:0) | cytosol | - | WP_014135181.1 or WP_014136133.1 | -
Aldehyde dehydrogenase  aminoacetaldehyde  NAD | H2O + Nicotinamide adenine dinucleotide + Aminoacetaldehyde => Glycine + H+ + Nicotinamide adenine dinucleotide - reduced | cytosol | - | WP_014135181.1 or WP_014136133.1 | -
Aldehyde dehydrogenase  hexanal  NAD | H2O + Nicotinamide adenine dinucleotide + Hexanal => 2 H+ + Hexanoate (n-C6:0) + Nicotinamide adenine dinucleotide - reduced | cytosol | 1.2.1.3, 1.2.1.36, 1.2.1.48 | WP_014135181.1 or WP_014136133.1 | -
Arabinose reductase | L-Arabinose + H+ + Nicotinamide adenine dinucleotide phosphate - reduced <=> Nicotinamide adenine dinucleotide phosphate + L Arabinitol | cytosol | 1.1.1.2, 1.1.1.21 | WP_014136021.1 | -
Beta glucosidase  cellobiose | H2O + Cellobiose => 2 D-Glucose | extracellular space | 3.2.1.21, 3.2.1.74 | WP_033259850.1 | -
Beta glucosidase  methyl alpha D glucoside | H2O + Alpha Methyl D glucoside => D-Glucose + Methanol | extracellular space | 3.2.1.21 | WP_033259850.1 | -
Beta glucosidase | H2O + Beta Methylglucoside => D-Glucose + Methanol | extracellular space | 3.2.1.21 | WP_033259850.1 | -
FORAMD | H2O + Formamide => Formate + Ammonium | cytosol | 3.5.1.49 | WP_014134226.1 | -
Inositol catabolic reactions  lumped | ATP + 2-Inosose => ADP + Dihydroxyacetone phosphate + 2 H+ + Malonate semialdehyde | cytosol | - | - | -
Alpha N arabinofuranosidase | 3 H2O + Alpha L Arabinan => 3 L-Arabinose | extracellular space | - | WP_014134365.1 or WP_014140429.1 | -
Methyl cis aconitase | 2-Methylcitrate <=> Methylisocitrate | cytosol | - | - | -
Salicin 6 phosphate glucohydrolase | H2O + Salicin 6-phosphate => D-Glucose 6-phosphate + 2 Hydroxymethyl phenol | cytosol | 3.2.1.86 | WP_014137186.1 or WP_033259850.1 | -